Kalax.0076s0022 targets
Kalanchoe marnieriana, PlantRegMap

Method: promoter scan with the factor's binding motif, no further support

Genes with the motif in their promoter (1421):
Kalax.0001s0019, Kalax.0001s0027, Kalax.0001s0074, Kalax.0001s0105, Kalax.0001s0108, Kalax.0001s0124, Kalax.0001s0174, Kalax.0001s0186, Kalax.0001s0201, Kalax.0001s0232, Kalax.0001s0245, Kalax.0001s0258, Kalax.0002s0017, Kalax.0002s0026, Kalax.0002s0131, Kalax.0002s0135, Kalax.0002s0153, Kalax.0002s0154, Kalax.0002s0217, Kalax.0002s0232, Kalax.0003s0087, Kalax.0003s0110, Kalax.0003s0118, Kalax.0003s0148, Kalax.0003s0157,
Kalax.0003s0182, Kalax.0003s0201, Kalax.0003s0224, Kalax.0003s0306, Kalax.0004s0021, Kalax.0004s0066, Kalax.0004s0073, Kalax.0004s0105, Kalax.0004s0112, Kalax.0004s0130, Kalax.0004s0151, Kalax.0004s0197, Kalax.0004s0213, Kalax.0004s0243, Kalax.0004s0293, Kalax.0004s0318, Kalax.0004s0322, Kalax.0005s0010, Kalax.0005s0090, Kalax.0005s0091, Kalax.0005s0105, Kalax.0005s0166, Kalax.0005s0179, Kalax.0005s0225, Kalax.0006s0001,
Kalax.0006s0002, Kalax.0006s0019, Kalax.0006s0051, Kalax.0006s0121, Kalax.0006s0140, Kalax.0006s0156, Kalax.0006s0185, Kalax.0006s0226, Kalax.0007s0002, Kalax.0007s0035, Kalax.0007s0116, Kalax.0007s0142, Kalax.0007s0160, Kalax.0007s0173, Kalax.0007s0200, Kalax.0007s0213, Kalax.0007s0218, Kalax.0007s0224, Kalax.0008s0053, Kalax.0008s0086, Kalax.0008s0097, Kalax.0008s0105, Kalax.0008s0144, Kalax.0008s0228, Kalax.0009s0117,
Kalax.0009s0121, Kalax.0009s0183, Kalax.0009s0194, Kalax.0009s0220, Kalax.0009s0237, Kalax.0009s0282, Kalax.0009s0283, Kalax.0010s0036, Kalax.0010s0057, Kalax.0010s0061, Kalax.0010s0089, Kalax.0010s0127, Kalax.0010s0189, Kalax.0010s0205, Kalax.0010s0208, Kalax.0010s0251, Kalax.0011s0008, Kalax.0011s0168, Kalax.0011s0216, Kalax.0012s0098, Kalax.0012s0171, Kalax.0012s0218, Kalax.0012s0241, Kalax.0013s0004, Kalax.0013s0106,
Kalax.0013s0176, Kalax.0013s0179, Kalax.0013s0267, Kalax.0014s0002, Kalax.0014s0058, Kalax.0014s0063, Kalax.0014s0070, Kalax.0014s0112, Kalax.0014s0148, Kalax.0014s0159, Kalax.0014s0179, Kalax.0015s0006, Kalax.0015s0112, Kalax.0015s0126, Kalax.0015s0132, Kalax.0015s0138, Kalax.0015s0142, Kalax.0015s0150, Kalax.0016s0020, Kalax.0016s0065, Kalax.0016s0079, Kalax.0016s0107, Kalax.0016s0138, Kalax.0016s0157, Kalax.0016s0225,
Kalax.0017s0048, Kalax.0017s0074, Kalax.0017s0080, Kalax.0017s0093, Kalax.0017s0117, Kalax.0017s0146, Kalax.0017s0167, Kalax.0018s0028, Kalax.0018s0034, Kalax.0018s0039, Kalax.0018s0075, Kalax.0018s0079, Kalax.0018s0100, Kalax.0018s0131, Kalax.0018s0160, Kalax.0019s0052, Kalax.0019s0063, Kalax.0019s0105, Kalax.0020s0012, Kalax.0020s0013, Kalax.0020s0072, Kalax.0020s0102, Kalax.0020s0120, Kalax.0020s0165, Kalax.0021s0035,
Kalax.0022s0013, Kalax.0022s0015, Kalax.0022s0023, Kalax.0022s0034, Kalax.0022s0106, Kalax.0022s0148, Kalax.0022s0165, Kalax.0023s0010, Kalax.0023s0011, Kalax.0023s0021, Kalax.0023s0115, Kalax.0023s0126, Kalax.0024s0045, Kalax.0024s0125, Kalax.0024s0151, Kalax.0025s0069, Kalax.0025s0093, Kalax.0025s0100, Kalax.0025s0106, Kalax.0026s0008, Kalax.0026s0013, Kalax.0026s0014, Kalax.0026s0090, Kalax.0026s0119, Kalax.0026s0176,
Kalax.0027s0006, Kalax.0027s0019, Kalax.0027s0053, Kalax.0027s0059, Kalax.0027s0071, Kalax.0027s0142, Kalax.0027s0161, Kalax.0028s0106, Kalax.0028s0186, Kalax.0029s0052, Kalax.0029s0088, Kalax.0029s0097, Kalax.0029s0146, Kalax.0029s0155, Kalax.0029s0167, Kalax.0030s0008, Kalax.0030s0009, Kalax.0030s0054, Kalax.0031s0010, Kalax.0031s0020, Kalax.0031s0055, Kalax.0031s0081, Kalax.0031s0129, Kalax.0032s0007, Kalax.0032s0060,
Kalax.0032s0083, Kalax.0032s0100, Kalax.0032s0168, Kalax.0033s0049, Kalax.0033s0059, Kalax.0033s0073, Kalax.0033s0125, Kalax.0033s0135, Kalax.0033s0153, Kalax.0033s0158, Kalax.0034s0015, Kalax.0034s0070, Kalax.0034s0083, Kalax.0034s0084, Kalax.0034s0097, Kalax.0034s0106, Kalax.0034s0194, Kalax.0035s0024, Kalax.0035s0085, Kalax.0036s0127, Kalax.0036s0142, Kalax.0037s0003, Kalax.0037s0020, Kalax.0037s0051, Kalax.0037s0140,
Kalax.0038s0058, Kalax.0038s0144, Kalax.0038s0174, Kalax.0039s0022, Kalax.0039s0045, Kalax.0039s0076, Kalax.0039s0146, Kalax.0040s0017, Kalax.0040s0043, Kalax.0040s0073, Kalax.0040s0103, Kalax.0040s0114, Kalax.0041s0102, Kalax.0042s0032, Kalax.0042s0142, Kalax.0042s0152, Kalax.0043s0024, Kalax.0043s0031, Kalax.0043s0038, Kalax.0043s0083, Kalax.0044s0030, Kalax.0044s0043, Kalax.0044s0091, Kalax.0044s0128, Kalax.0044s0141,
Kalax.0045s0008, Kalax.0045s0019, Kalax.0045s0021, Kalax.0045s0036, Kalax.0045s0072, Kalax.0045s0093, Kalax.0045s0120, Kalax.0046s0030, Kalax.0046s0035, Kalax.0046s0061, Kalax.0046s0112, Kalax.0047s0014, Kalax.0047s0080, Kalax.0047s0083, Kalax.0047s0096, Kalax.0048s0019, Kalax.0048s0070, Kalax.0048s0104, Kalax.0048s0114, Kalax.0048s0121, Kalax.0049s0036, Kalax.0049s0050, Kalax.0049s0063, Kalax.0049s0132, Kalax.0049s0136,
Kalax.0050s0032, Kalax.0050s0044, Kalax.0050s0067, Kalax.0051s0081, Kalax.0052s0012, Kalax.0052s0067, Kalax.0052s0091, Kalax.0052s0129, Kalax.0053s0003, Kalax.0053s0034, Kalax.0053s0046, Kalax.0053s0119, Kalax.0054s0047, Kalax.0054s0067, Kalax.0054s0071, Kalax.0054s0083, Kalax.0054s0084, Kalax.0054s0086, Kalax.0054s0109, Kalax.0054s0114, Kalax.0055s0051, Kalax.0055s0077, Kalax.0055s0086, Kalax.0055s0088, Kalax.0055s0109,
Kalax.0056s0013, Kalax.0056s0042, Kalax.0056s0077, Kalax.0057s0054, Kalax.0057s0117, Kalax.0057s0155, Kalax.0057s0156, Kalax.0058s0004, Kalax.0058s0007, Kalax.0058s0059, Kalax.0058s0070, Kalax.0059s0003, Kalax.0059s0022, Kalax.0059s0024, Kalax.0059s0046, Kalax.0059s0048, Kalax.0060s0007, Kalax.0060s0032, Kalax.0060s0040, Kalax.0060s0109, Kalax.0061s0026, Kalax.0062s0002, Kalax.0062s0008, Kalax.0062s0019, Kalax.0062s0028,
Kalax.0062s0067, Kalax.0062s0069, Kalax.0062s0093, Kalax.0063s0031, Kalax.0063s0069, Kalax.0063s0134, Kalax.0064s0041, Kalax.0064s0071, Kalax.0064s0090, Kalax.0065s0005, Kalax.0065s0038, Kalax.0065s0053, Kalax.0065s0054, Kalax.0065s0061, Kalax.0065s0077, Kalax.0066s0013, Kalax.0066s0043, Kalax.0066s0098, Kalax.0067s0048, Kalax.0067s0075, Kalax.0067s0080, Kalax.0067s0087, Kalax.0068s0048, Kalax.0068s0064, Kalax.0069s0016,
Kalax.0069s0025, Kalax.0069s0032, Kalax.0069s0033, Kalax.0069s0085, Kalax.0070s0004, Kalax.0070s0005, Kalax.0070s0013, Kalax.0070s0015, Kalax.0070s0034, Kalax.0070s0072, Kalax.0071s0024, Kalax.0071s0040, Kalax.0072s0042, Kalax.0072s0043, Kalax.0073s0004, Kalax.0073s0011, Kalax.0073s0017, Kalax.0073s0032, Kalax.0073s0067, Kalax.0074s0007, Kalax.0074s0022, Kalax.0074s0024, Kalax.0075s0051, Kalax.0076s0003, Kalax.0077s0030,
Kalax.0077s0053, Kalax.0079s0071, Kalax.0080s0040, Kalax.0080s0050, Kalax.0080s0061, Kalax.0081s0043, Kalax.0081s0070, Kalax.0081s0071, Kalax.0082s0042, Kalax.0082s0050, Kalax.0082s0104, Kalax.0083s0011, Kalax.0084s0035, Kalax.0084s0094, Kalax.0084s0096, Kalax.0085s0040, Kalax.0085s0121, Kalax.0086s0002, Kalax.0086s0013, Kalax.0086s0049, Kalax.0086s0051, Kalax.0086s0055, Kalax.0086s0085, Kalax.0086s0092, Kalax.0086s0093,
Kalax.0086s0098, Kalax.0087s0012, Kalax.0087s0044, Kalax.0088s0031, Kalax.0088s0038, Kalax.0089s0007, Kalax.0089s0029, Kalax.0089s0038, Kalax.0089s0086, Kalax.0089s0096, Kalax.0089s0102, Kalax.0090s0004, Kalax.0090s0011, Kalax.0090s0015, Kalax.0091s0034, Kalax.0091s0046, Kalax.0091s0080, Kalax.0091s0105, Kalax.0092s0007, Kalax.0092s0012, Kalax.0093s0046, Kalax.0093s0071, Kalax.0093s0075, Kalax.0093s0088, Kalax.0094s0047,
Kalax.0094s0056, Kalax.0095s0070, Kalax.0095s0080, Kalax.0095s0084, Kalax.0096s0013, Kalax.0096s0029, Kalax.0096s0033, Kalax.0096s0081, Kalax.0097s0051, Kalax.0097s0073, Kalax.0097s0080, Kalax.0098s0041, Kalax.0098s0050, Kalax.0098s0054, Kalax.0098s0067, Kalax.0099s0008, Kalax.0099s0016, Kalax.0099s0051, Kalax.0099s0052, Kalax.0100s0035, Kalax.0100s0049, Kalax.0100s0075, Kalax.0101s0016, Kalax.0101s0036, Kalax.0102s0070,
Kalax.0102s0086, Kalax.0102s0095, Kalax.0102s0100, Kalax.0103s0029, Kalax.0103s0064, Kalax.0103s0077, Kalax.0104s0006, Kalax.0104s0018, Kalax.0104s0065, Kalax.0104s0080, Kalax.0104s0097, Kalax.0105s0049, Kalax.0106s0045, Kalax.0106s0049, Kalax.0107s0009, Kalax.0107s0083, Kalax.0108s0015, Kalax.0109s0008, Kalax.0109s0043, Kalax.0109s0065, Kalax.0110s0021, Kalax.0111s0003, Kalax.0112s0019, Kalax.0112s0023, Kalax.0112s0024,
Kalax.0112s0026, Kalax.0114s0030, Kalax.0114s0044, Kalax.0114s0085, Kalax.0115s0006, Kalax.0115s0064, Kalax.0115s0088, Kalax.0116s0002, Kalax.0116s0020, Kalax.0116s0021, Kalax.0116s0022, Kalax.0117s0003, Kalax.0117s0036, Kalax.0117s0077, Kalax.0118s0030, Kalax.0118s0056, Kalax.0119s0001, Kalax.0119s0021, Kalax.0119s0026, Kalax.0119s0030, Kalax.0119s0068, Kalax.0120s0059, Kalax.0121s0037, Kalax.0123s0003, Kalax.0123s0004,
Kalax.0124s0017, Kalax.0124s0032, Kalax.0124s0064, Kalax.0125s0026, Kalax.0125s0061, Kalax.0126s0009, Kalax.0126s0041, Kalax.0126s0047, Kalax.0126s0070, Kalax.0126s0080, Kalax.0127s0012, Kalax.0128s0005, Kalax.0128s0030, Kalax.0128s0076, Kalax.0128s0080, Kalax.0129s0010, Kalax.0129s0013, Kalax.0130s0011, Kalax.0130s0035, Kalax.0130s0063, Kalax.0130s0073, Kalax.0131s0050, Kalax.0131s0055, Kalax.0131s0072, Kalax.0132s0009,
Kalax.0132s0014, Kalax.0133s0024, Kalax.0134s0050, Kalax.0136s0019, Kalax.0136s0033, Kalax.0136s0121, Kalax.0137s0027, Kalax.0137s0039, Kalax.0137s0041, Kalax.0137s0048, Kalax.0137s0055, Kalax.0138s0007, Kalax.0138s0015, Kalax.0138s0066, Kalax.0138s0070, Kalax.0139s0013, Kalax.0139s0061, Kalax.0139s0073, Kalax.0139s0086, Kalax.0140s0017, Kalax.0140s0045, Kalax.0141s0005, Kalax.0141s0039, Kalax.0142s0053, Kalax.0144s0010,
Kalax.0144s0023, Kalax.0145s0015, Kalax.0145s0048, Kalax.0146s0020, Kalax.0146s0077, Kalax.0147s0019, Kalax.0147s0045, Kalax.0147s0065, Kalax.0149s0009, Kalax.0149s0012, Kalax.0149s0054, Kalax.0150s0012, Kalax.0150s0014, Kalax.0152s0028, Kalax.0152s0045, Kalax.0152s0050, Kalax.0152s0086, Kalax.0152s0089, Kalax.0153s0013, Kalax.0153s0014, Kalax.0154s0017, Kalax.0154s0020, Kalax.0155s0013, Kalax.0155s0017, Kalax.0155s0022,
Kalax.0155s0044, Kalax.0155s0048, Kalax.0155s0062, Kalax.0156s0067, Kalax.0156s0080, Kalax.0157s0009, Kalax.0157s0018, Kalax.0157s0036, Kalax.0157s0045, Kalax.0158s0004, Kalax.0158s0014, Kalax.0158s0015, Kalax.0158s0055, Kalax.0159s0033, Kalax.0159s0057, Kalax.0159s0058, Kalax.0160s0012, Kalax.0163s0006, Kalax.0164s0005, Kalax.0164s0018, Kalax.0164s0038, Kalax.0164s0042, Kalax.0164s0095, Kalax.0165s0055, Kalax.0166s0010,
Kalax.0166s0047, Kalax.0167s0015, Kalax.0167s0021, Kalax.0167s0039, Kalax.0168s0054, Kalax.0169s0029, Kalax.0169s0049, Kalax.0169s0051, Kalax.0169s0052, Kalax.0170s0021, Kalax.0170s0054, Kalax.0171s0049, Kalax.0172s0025, Kalax.0172s0034, Kalax.0173s0012, Kalax.0173s0033, Kalax.0173s0059, Kalax.0174s0032, Kalax.0175s0021, Kalax.0176s0016, Kalax.0176s0062, Kalax.0176s0065, Kalax.0177s0004, Kalax.0177s0044, Kalax.0177s0069,
Kalax.0178s0002, Kalax.0178s0003, Kalax.0178s0004, Kalax.0178s0036, Kalax.0178s0052, Kalax.0179s0045, Kalax.0181s0051, Kalax.0181s0058, Kalax.0182s0051, Kalax.0182s0080, Kalax.0182s0084, Kalax.0183s0043, Kalax.0184s0008, Kalax.0184s0023, Kalax.0185s0013, Kalax.0186s0052, Kalax.0188s0015, Kalax.0188s0022, Kalax.0188s0043, Kalax.0188s0045, Kalax.0189s0031, Kalax.0189s0039, Kalax.0189s0074, Kalax.0190s0031, Kalax.0191s0031,
Kalax.0191s0037, Kalax.0191s0050, Kalax.0192s0027, Kalax.0193s0061, Kalax.0196s0058, Kalax.0197s0046, Kalax.0199s0010, Kalax.0199s0016, Kalax.0199s0023, Kalax.0199s0070, Kalax.0201s0040, Kalax.0201s0042, Kalax.0201s0060, Kalax.0202s0015, Kalax.0202s0016, Kalax.0202s0043, Kalax.0203s0040, Kalax.0204s0006, Kalax.0204s0072, Kalax.0204s0073, Kalax.0205s0014, Kalax.0205s0050, Kalax.0205s0051, Kalax.0206s0046, Kalax.0206s0062,
Kalax.0206s0072, Kalax.0207s0024, Kalax.0209s0001, Kalax.0209s0009, Kalax.0210s0026, Kalax.0211s0005, Kalax.0211s0026, Kalax.0211s0036, Kalax.0211s0040, Kalax.0211s0043, Kalax.0212s0005, Kalax.0213s0040, Kalax.0214s0012, Kalax.0214s0017, Kalax.0216s0037, Kalax.0216s0038, Kalax.0216s0039, Kalax.0217s0051, Kalax.0218s0006, Kalax.0218s0025, Kalax.0218s0057, Kalax.0218s0065, Kalax.0218s0071, Kalax.0220s0037, Kalax.0221s0011,
Kalax.0221s0021, Kalax.0222s0041, Kalax.0223s0027, Kalax.0224s0035, Kalax.0224s0051, Kalax.0226s0028, Kalax.0227s0038, Kalax.0227s0040, Kalax.0229s0028, Kalax.0229s0039, Kalax.0229s0050, Kalax.0229s0051, Kalax.0230s0035, Kalax.0231s0035, Kalax.0231s0038, Kalax.0231s0047, Kalax.0231s0054, Kalax.0232s0029, Kalax.0233s0009, Kalax.0234s0009, Kalax.0234s0025, Kalax.0234s0044, Kalax.0236s0021, Kalax.0237s0013, Kalax.0238s0025,
Kalax.0239s0037, Kalax.0239s0047, Kalax.0239s0058, Kalax.0239s0062, Kalax.0241s0029, Kalax.0241s0038, Kalax.0241s0060, Kalax.0242s0003, Kalax.0242s0022, Kalax.0242s0030, Kalax.0244s0026, Kalax.0245s0004, Kalax.0246s0026, Kalax.0247s0032, Kalax.0247s0038, Kalax.0248s0065, Kalax.0251s0001, Kalax.0252s0006, Kalax.0252s0032, Kalax.0253s0012, Kalax.0255s0042, Kalax.0256s0050, Kalax.0258s0056, Kalax.0259s0022, Kalax.0261s0007,
Kalax.0261s0009, Kalax.0261s0021, Kalax.0262s0061, Kalax.0263s0017, Kalax.0263s0040, Kalax.0264s0004, Kalax.0264s0009, Kalax.0265s0042, Kalax.0266s0007, Kalax.0267s0003, Kalax.0267s0048, Kalax.0268s0008, Kalax.0268s0014, Kalax.0268s0023, Kalax.0270s0020, Kalax.0270s0029, Kalax.0270s0035, Kalax.0271s0005, Kalax.0272s0020, Kalax.0273s0040, Kalax.0276s0023, Kalax.0277s0015, Kalax.0279s0042, Kalax.0281s0001, Kalax.0281s0036,
Kalax.0281s0039, Kalax.0282s0003, Kalax.0282s0008, Kalax.0282s0017, Kalax.0283s0046, Kalax.0284s0015, Kalax.0285s0045, Kalax.0286s0036, Kalax.0286s0042, Kalax.0287s0002, Kalax.0287s0005, Kalax.0290s0008, Kalax.0291s0024, Kalax.0291s0038, Kalax.0292s0037, Kalax.0293s0028, Kalax.0294s0009, Kalax.0294s0024, Kalax.0297s0025, Kalax.0297s0041, Kalax.0298s0008, Kalax.0298s0035, Kalax.0298s0036, Kalax.0298s0047, Kalax.0298s0048,
Kalax.0299s0015, Kalax.0300s0029, Kalax.0300s0054, Kalax.0303s0020, Kalax.0303s0037, Kalax.0304s0029, Kalax.0305s0021, Kalax.0306s0013, Kalax.0306s0025, Kalax.0307s0044, Kalax.0308s0002, Kalax.0309s0022, Kalax.0310s0020, Kalax.0311s0002, Kalax.0311s0008, Kalax.0312s0013, Kalax.0312s0032, Kalax.0313s0040, Kalax.0314s0013, Kalax.0315s0001, Kalax.0315s0015, Kalax.0316s0023, Kalax.0317s0034, Kalax.0319s0023, Kalax.0319s0053,
Kalax.0320s0028, Kalax.0321s0003, Kalax.0322s0042, Kalax.0322s0058, Kalax.0323s0007, Kalax.0323s0028, Kalax.0323s0031, Kalax.0324s0030, Kalax.0324s0033, Kalax.0329s0001, Kalax.0329s0055, Kalax.0333s0009, Kalax.0334s0016, Kalax.0334s0040, Kalax.0335s0004, Kalax.0335s0006, Kalax.0335s0042, Kalax.0335s0046, Kalax.0336s0045, Kalax.0340s0001, Kalax.0340s0006, Kalax.0340s0008, Kalax.0341s0012, Kalax.0341s0039, Kalax.0341s0043,
Kalax.0341s0048, Kalax.0341s0059, Kalax.0342s0024, Kalax.0343s0009, Kalax.0344s0021, Kalax.0345s0013, Kalax.0345s0044, Kalax.0345s0056, Kalax.0348s0010, Kalax.0351s0008, Kalax.0351s0033, Kalax.0352s0041, Kalax.0355s0026, Kalax.0355s0027, Kalax.0356s0001, Kalax.0358s0009, Kalax.0358s0026, Kalax.0360s0031, Kalax.0360s0039, Kalax.0361s0029, Kalax.0365s0004, Kalax.0365s0017, Kalax.0365s0018, Kalax.0365s0020, Kalax.0365s0021,
Kalax.0367s0021, Kalax.0368s0030, Kalax.0369s0001, Kalax.0369s0006, Kalax.0372s0017, Kalax.0375s0009, Kalax.0375s0055, Kalax.0377s0037, Kalax.0379s0003, Kalax.0379s0020, Kalax.0379s0025, Kalax.0380s0008, Kalax.0380s0017, Kalax.0381s0005, Kalax.0381s0015, Kalax.0386s0003, Kalax.0386s0006, Kalax.0386s0010, Kalax.0388s0018, Kalax.0388s0021, Kalax.0390s0017, Kalax.0390s0018, Kalax.0390s0020, Kalax.0392s0008, Kalax.0393s0012,
Kalax.0393s0026, Kalax.0394s0039, Kalax.0394s0043, Kalax.0394s0044, Kalax.0395s0004, Kalax.0396s0008, Kalax.0396s0036, Kalax.0396s0040, Kalax.0397s0004, Kalax.0397s0023, Kalax.0398s0022, Kalax.0399s0020, Kalax.0400s0011, Kalax.0400s0022, Kalax.0401s0019, Kalax.0403s0037, Kalax.0405s0006, Kalax.0406s0024, Kalax.0407s0033, Kalax.0408s0009, Kalax.0408s0040, Kalax.0409s0022, Kalax.0410s0013, Kalax.0411s0006, Kalax.0411s0018,
Kalax.0411s0019, Kalax.0411s0034, Kalax.0414s0003, Kalax.0415s0018, Kalax.0416s0020, Kalax.0416s0027, Kalax.0418s0027, Kalax.0418s0035, Kalax.0419s0001, Kalax.0420s0018, Kalax.0420s0053, Kalax.0421s0005, Kalax.0421s0042, Kalax.0422s0003, Kalax.0424s0018, Kalax.0424s0020, Kalax.0425s0001, Kalax.0425s0003, Kalax.0426s0012, Kalax.0426s0015, Kalax.0430s0026, Kalax.0431s0009, Kalax.0431s0021, Kalax.0431s0023, Kalax.0433s0013,
Kalax.0433s0023, Kalax.0434s0029, Kalax.0435s0019, Kalax.0438s0003, Kalax.0438s0017, Kalax.0438s0037, Kalax.0440s0020, Kalax.0441s0034, Kalax.0442s0028, Kalax.0442s0044, Kalax.0443s0003, Kalax.0444s0029, Kalax.0444s0034, Kalax.0445s0032, Kalax.0446s0020, Kalax.0447s0023, Kalax.0448s0005, Kalax.0449s0017, Kalax.0449s0022, Kalax.0449s0023, Kalax.0451s0038, Kalax.0453s0023, Kalax.0454s0006, Kalax.0454s0011, Kalax.0455s0016,
Kalax.0455s0019, Kalax.0458s0023, Kalax.0458s0037, Kalax.0459s0009, Kalax.0460s0009, Kalax.0461s0007, Kalax.0461s0029, Kalax.0462s0023, Kalax.0463s0017, Kalax.0464s0016, Kalax.0464s0017, Kalax.0466s0013, Kalax.0468s0006, Kalax.0469s0016, Kalax.0472s0001, Kalax.0472s0023, Kalax.0473s0001, Kalax.0476s0007, Kalax.0478s0009, Kalax.0479s0008, Kalax.0480s0005, Kalax.0481s0009, Kalax.0481s0019, Kalax.0484s0008, Kalax.0484s0030,
Kalax.0485s0004, Kalax.0485s0035, Kalax.0486s0006, Kalax.0487s0015, Kalax.0487s0019, Kalax.0487s0028, Kalax.0488s0002, Kalax.0493s0007, Kalax.0493s0008, Kalax.0493s0013, Kalax.0494s0024, Kalax.0494s0027, Kalax.0495s0012, Kalax.0497s0012, Kalax.0499s0005, Kalax.0499s0010, Kalax.0500s0002, Kalax.0500s0006, Kalax.0500s0014, Kalax.0500s0020, Kalax.0502s0006, Kalax.0502s0011, Kalax.0502s0036, Kalax.0503s0002, Kalax.0503s0026,
Kalax.0504s0009, Kalax.0506s0005, Kalax.0510s0011, Kalax.0515s0020, Kalax.0515s0021, Kalax.0517s0016, Kalax.0519s0009, Kalax.0522s0009, Kalax.0522s0032, Kalax.0525s0008, Kalax.0526s0013, Kalax.0527s0035, Kalax.0528s0004, Kalax.0528s0024, Kalax.0530s0011, Kalax.0533s0015, Kalax.0534s0023, Kalax.0535s0006, Kalax.0536s0007, Kalax.0537s0023, Kalax.0539s0007, Kalax.0539s0023, Kalax.0543s0019, Kalax.0549s0014, Kalax.0549s0027,
Kalax.0549s0028, Kalax.0549s0035, Kalax.0552s0001, Kalax.0552s0015, Kalax.0553s0001, Kalax.0553s0007, Kalax.0555s0018, Kalax.0559s0029, Kalax.0559s0031, Kalax.0563s0025, Kalax.0564s0006, Kalax.0565s0022, Kalax.0567s0014, Kalax.0567s0017, Kalax.0568s0016, Kalax.0568s0023, Kalax.0568s0039, Kalax.0569s0017, Kalax.0569s0019, Kalax.0571s0009, Kalax.0573s0010, Kalax.0574s0007, Kalax.0575s0018, Kalax.0576s0014, Kalax.0577s0002,
Kalax.0579s0022, Kalax.0580s0014, Kalax.0580s0016, Kalax.0582s0013, Kalax.0583s0004, Kalax.0583s0011, Kalax.0584s0004, Kalax.0584s0024, Kalax.0585s0013, Kalax.0585s0022, Kalax.0586s0032, Kalax.0587s0001, Kalax.0589s0006, Kalax.0591s0001, Kalax.0591s0004, Kalax.0591s0020, Kalax.0592s0018, Kalax.0592s0019, Kalax.0593s0001, Kalax.0593s0004, Kalax.0593s0018, Kalax.0593s0028, Kalax.0595s0006, Kalax.0595s0013, Kalax.0599s0010,
Kalax.0601s0029, Kalax.0605s0019, Kalax.0607s0003, Kalax.0607s0005, Kalax.0607s0006, Kalax.0611s0016, Kalax.0611s0017, Kalax.0613s0018, Kalax.0614s0017, Kalax.0615s0008, Kalax.0617s0015, Kalax.0618s0010, Kalax.0618s0021, Kalax.0619s0017, Kalax.0625s0006, Kalax.0626s0013, Kalax.0626s0018, Kalax.0627s0015, Kalax.0629s0008, Kalax.0629s0017, Kalax.0633s0010, Kalax.0633s0011, Kalax.0634s0009, Kalax.0635s0018, Kalax.0637s0019,
Kalax.0637s0020, Kalax.0639s0017, Kalax.0640s0001, Kalax.0640s0002, Kalax.0643s0003, Kalax.0647s0009, Kalax.0649s0007, Kalax.0649s0012, Kalax.0650s0012, Kalax.0651s0003, Kalax.0652s0009, Kalax.0656s0005, Kalax.0659s0007, Kalax.0663s0002, Kalax.0667s0023, Kalax.0668s0011, Kalax.0670s0003, Kalax.0671s0007, Kalax.0672s0020, Kalax.0673s0007, Kalax.0675s0008, Kalax.0675s0010, Kalax.0677s0026, Kalax.0678s0011, Kalax.0679s0005,
Kalax.0679s0007, Kalax.0680s0001, Kalax.0682s0014, Kalax.0685s0018, Kalax.0687s0005, Kalax.0689s0003, Kalax.0690s0008, Kalax.0694s0005, Kalax.0695s0011, Kalax.0695s0012, Kalax.0696s0002, Kalax.0698s0015, Kalax.0701s0008, Kalax.0701s0018, Kalax.0701s0019, Kalax.0703s0008, Kalax.0703s0012, Kalax.0704s0009, Kalax.0704s0022, Kalax.0708s0017, Kalax.0711s0022, Kalax.0711s0023, Kalax.0713s0001, Kalax.0715s0009, Kalax.0716s0009,
Kalax.0719s0009, Kalax.0719s0015, Kalax.0726s0018, Kalax.0727s0009, Kalax.0727s0015, Kalax.0729s0018, Kalax.0729s0019, Kalax.0732s0007, Kalax.0733s0001, Kalax.0735s0017, Kalax.0736s0005, Kalax.0737s0003, Kalax.0738s0014, Kalax.0740s0017, Kalax.0746s0008, Kalax.0747s0022, Kalax.0755s0008, Kalax.0756s0013, Kalax.0759s0016, Kalax.0762s0021, Kalax.0769s0010, Kalax.0771s0006, Kalax.0772s0001, Kalax.0775s0006, Kalax.0779s0007,
Kalax.0781s0008, Kalax.0783s0006, Kalax.0784s0004, Kalax.0788s0012, Kalax.0794s0007, Kalax.0795s0001, Kalax.0796s0004, Kalax.0797s0010, Kalax.0798s0003, Kalax.0798s0009, Kalax.0798s0015, Kalax.0799s0006, Kalax.0803s0012, Kalax.0803s0017, Kalax.0807s0012, Kalax.0807s0014, Kalax.0809s0006, Kalax.0813s0013, Kalax.0814s0011, Kalax.0815s0012, Kalax.0820s0007, Kalax.0820s0008, Kalax.0831s0011, Kalax.0832s0001, Kalax.0832s0008,
Kalax.0833s0012, Kalax.0833s0020, Kalax.0834s0002, Kalax.0835s0017, Kalax.0837s0018, Kalax.0840s0001, Kalax.0841s0003, Kalax.0841s0004, Kalax.0844s0002, Kalax.0845s0011, Kalax.0848s0007, Kalax.0854s0017, Kalax.0858s0015, Kalax.0858s0022, Kalax.0859s0005, Kalax.0862s0001, Kalax.0862s0017, Kalax.0863s0010, Kalax.0865s0019, Kalax.0868s0009, Kalax.0870s0007, Kalax.0870s0010, Kalax.0870s0013, Kalax.0870s0017, Kalax.0870s0018,
Kalax.0870s0019, Kalax.0871s0007, Kalax.0872s0012, Kalax.0873s0019, Kalax.0878s0009, Kalax.0883s0003, Kalax.0883s0004, Kalax.0887s0010, Kalax.0892s0015, Kalax.0901s0006, Kalax.0903s0007, Kalax.0906s0013, Kalax.0912s0003, Kalax.0917s0015, Kalax.0918s0007, Kalax.0919s0010, Kalax.0921s0006, Kalax.0925s0002, Kalax.0925s0010, Kalax.0931s0004, Kalax.0946s0008, Kalax.0949s0010, Kalax.0949s0015, Kalax.0950s0006, Kalax.0951s0006,
Kalax.0955s0015, Kalax.0959s0002, Kalax.0962s0001, Kalax.0962s0002, Kalax.0962s0007, Kalax.0966s0003, Kalax.0966s0004, Kalax.0971s0003, Kalax.0983s0005, Kalax.0983s0015, Kalax.0987s0012, Kalax.0989s0006, Kalax.0990s0001, Kalax.0993s0005, Kalax.0995s0010, Kalax.1002s0002, Kalax.1011s0004, Kalax.1015s0005, Kalax.1016s0002, Kalax.1016s0005, Kalax.1020s0005, Kalax.1021s0002, Kalax.1026s0004, Kalax.1026s0007, Kalax.1028s0007,
Kalax.1041s0004, Kalax.1045s0002, Kalax.1046s0007, Kalax.1049s0004, Kalax.1051s0003, Kalax.1054s0009, Kalax.1058s0004, Kalax.1058s0007, Kalax.1063s0004, Kalax.1068s0010, Kalax.1071s0005, Kalax.1074s0012, Kalax.1092s0013, Kalax.1096s0001, Kalax.1099s0006, Kalax.1100s0006, Kalax.1108s0006, Kalax.1110s0001, Kalax.1110s0002, Kalax.1116s0006, Kalax.1118s0015, Kalax.1119s0004, Kalax.1123s0005, Kalax.1124s0004, Kalax.1125s0008,
Kalax.1127s0005, Kalax.1129s0011, Kalax.1132s0002, Kalax.1132s0003, Kalax.1132s0007, Kalax.1134s0002, Kalax.1138s0007, Kalax.1140s0002, Kalax.1147s0004, Kalax.1148s0010, Kalax.1149s0006, Kalax.1151s0002, Kalax.1152s0001, Kalax.1160s0008, Kalax.1172s0002, Kalax.1179s0010, Kalax.1181s0009, Kalax.1183s0011, Kalax.1185s0009, Kalax.1194s0002, Kalax.1194s0003, Kalax.1200s0003, Kalax.1200s0005, Kalax.1204s0009, Kalax.1207s0004,
Kalax.1211s0001, Kalax.1214s0007, Kalax.1217s0004, Kalax.1223s0001, Kalax.1223s0006, Kalax.1228s0002, Kalax.1243s0004, Kalax.1246s0001, Kalax.1249s0008, Kalax.1265s0007, Kalax.1266s0001, Kalax.1266s0002, Kalax.1276s0008, Kalax.1287s0006, Kalax.1290s0003, Kalax.1301s0006, Kalax.1314s0009, Kalax.1315s0003, Kalax.1332s0004, Kalax.1343s0004, Kalax.1352s0003, Kalax.1355s0002, Kalax.1357s0001, Kalax.1363s0004, Kalax.1371s0005,
Kalax.1374s0003, Kalax.1375s0008, Kalax.1380s0006, Kalax.1382s0003, Kalax.1395s0001, Kalax.1397s0001, Kalax.1397s0002, Kalax.1397s0005, Kalax.1398s0001, Kalax.1400s0002, Kalax.1404s0008, Kalax.1413s0001, Kalax.1419s0002, Kalax.1421s0003, Kalax.1429s0002, Kalax.1442s0007, Kalax.1461s0006, Kalax.1462s0002, Kalax.1482s0001, Kalax.1484s0001, Kalax.1490s0001, Kalax.1498s0001, Kalax.1508s0001, Kalax.1512s0004, Kalax.1524s0001,
Kalax.1531s0002, Kalax.1541s0004, Kalax.1555s0004, Kalax.1557s0004, Kalax.1580s0003, Kalax.1597s0002, Kalax.1598s0004, Kalax.1616s0002, Kalax.1678s0002, Kalax.1684s0002, Kalax.1698s0005, Kalax.1750s0003, Kalax.1751s0001, Kalax.1751s0002, Kalax.1763s0001, Kalax.1789s0002, Kalax.1825s0001, Kalax.1882s0001, Kalax.2391s0001, Kalax.2897s0001, Kalax.2899s0001
